Ankrd50
Organism: Rattus norvegicus (translated from human by orthology)
Evidence: text mining, prediction, high-throughput screens or automatic expansion of pathway diagrams; not curated as such by hand
Identifier: F1LWB9

Text-mined or predicted regulation:
1. Transcription factors without a cited paper, each regulates transcription of Ankrd50: A0A8I5ZMQ8, Ets1, Fos, Gata2, Gata3, Hnf4a, Mitf, Prdm14, Tal1, Tfap2c, Tp53 [PAZAR, DoRothEA confidence D]; A0A8I6AE94, Otx2, Sox11 [ReMap, DoRothEA confidence D]; Egr1 [HOCOMOCO, PAZAR, DoRothEA confidence C]; Foxa1 [PAZAR, ReMap, DoRothEA confidence B]